Protein lipoylation via exogenous pathway in Caldisalinibacter kiritimatiensis

Class: Protein modification. Proteins placed by automatic annotation (unreviewed entries).

Sub-pathway: protein N(6)-(lipoyl)lysine from lipoate
Step 1 of 2: lipoate--protein ligase (EC 6.3.1.20). Genes: L21TH_1608 (R1CUF8)
  L-lysyl-[lipoyl-carrier protein] + (R)-lipoate + ATP = N(6)-[(R)-lipoyl]-L-lysyl-[lipoyl-carrier protein] + AMP + diphosphate + H(+) [RHEA:49288]
